Clusters of the STRING functional association network
Organism: Erythranthe guttata

Mixed, incl. Domain of unknown function DUF641, plant, and Purine permease, plant: A0A022QIG2, A0A022R9I5, A0A022RKP6, A0A022RZL1, A0A022S3A6
Mixed, incl. Ribosome associated membrane protein RAMP4, and Protein of unknown function DUF1685: A0A022QG72, A0A022RFJ4, A0A022RG99, A0A022RNM8, A0A022RW32, A0A022RYP3
Mostly uncharacterized, incl. VQ motif-containing protein 15/22, and Purine permease, plant: A0A022PVB6, A0A022PYQ1, A0A022Q519, A0A022Q7U6, A0A022Q8H6, A0A022QBD4, A0A022QFN7, A0A022QFR3, A0A022QK03, A0A022RP41, A0A022S2N5
Mixed, incl. Purine permease, plant, and PAN-like domain: A0A022PVB6, A0A022Q519, A0A022QBD4, A0A022QFN7, A0A022RP41, A0A022S2N5
Mixed, incl. VQ motif-containing protein 15/22, and Protein of unknown function DUF620: A0A022PYQ1, A0A022Q7U6, A0A022Q8H6, A0A022QFR3, A0A022QK03
Positive regulation of DNA recombination, and Salt stress response/antifungal: A0A022PSP0, A0A022Q513, A0A022RGN3, A0A022RJU8, A0A022RRG8, A0A022S1J0
Mixed, incl. Protein BREVIS RADIX-like, and Transcription factor bHLH95-like, basic helix-loop-helix domain: A0A022PYN6, A0A022Q0N6, A0A022QXB9, A0A022R041, A0A022R4A5, A0A022RZV7
Mixed, incl. Syntaxin 6, N-terminal, and Subtilisin-like protease, fibronectin type-III domain: A0A022QE37, A0A022QF30, A0A022QV98, A0A022QVJ2, A0A022R537, A0A022REP2
Mixed, incl. Domain of unknown function DUF630, and Salt stress response/antifungal: A0A022PZ90, A0A022QPP1, A0A022QQ91, A0A022QXC4, A0A022R2I9, A0A022R401
U2 snRNP, and Matrin/U1-C, C2H2-type zinc finger: A0A022PRB3, A0A022PS36, A0A022PVP5, A0A022Q0Q0, A0A022Q1A7, A0A022Q541, A0A022QC64, A0A022QCY6, A0A022QH44, A0A022QIJ5, A0A022QPQ1, A0A022QQC9, A0A022QTD3, A0A022QZ19, A0A022R5L1, A0A022R7J8, A0A022R8B2, A0A022R9B0, A0A022RA05, A0A022RCM7, A0A022RE42, A0A022RGZ0, A0A022RJ37, A0A022RK44, A0A022RLP5, A0A022RM87, A0A022RN66, A0A022RUJ2, A0A022RYJ6, A0A022RYU0, A0A022S1E7, A0A022S1U3, A0A022S3Y1
Transcription factor SAC51-like, and Cyclin-dependent kinase inhibitor: A0A022PXT0, A0A022QF56, A0A022QZG0, A0A022RTE0, A0A022S0M2
Mixed, incl. Modulation of host virulence by virus, and Gibberellin regulated protein: A0A022PZI1, A0A022QIN9, A0A022QQD1, A0A022R3I9, A0A022RWK7
Mixed, incl. Cyclin-dependent kinase inhibitor, and UV-B-induced protein At3g17800-like: A0A022PNZ2, A0A022PVZ7, A0A022Q215, A0A022Q8Y0, A0A022QAW9, A0A022QB99, A0A022QCZ4, A0A022QIG6, A0A022QII3, A0A022QXQ2, A0A022QZV9, A0A022R1M0, A0A022RCB7, A0A022RHE0, A0A022RI20, A0A022RT36, A0A022RXG2, A0A022RXU9, A0A022RZ35
Mixed, incl. Cyclin-dependent kinase inhibitor, and Flavin-binding monooxygenase-like: A0A022PNZ2, A0A022PVZ7, A0A022Q8Y0, A0A022QAW9, A0A022QB99, A0A022QCZ4, A0A022QII3, A0A022QXQ2, A0A022QZV9, A0A022RCB7, A0A022RI20, A0A022RT36
Mixed, incl. NRAMP family, and RING finger protein Unkempt-like: A0A022Q8Y0, A0A022QCZ4, A0A022QII3, A0A022QXQ2, A0A022RT36
Mixed, incl. Cyclin-dependent kinase inhibitor, and Flavin-binding monooxygenase-like: A0A022PNZ2, A0A022QAW9, A0A022QB99, A0A022QZV9, A0A022RCB7, A0A022RI20
U2 snRNP, and Matrin/U1-C, C2H2-type zinc finger: A0A022PRB3, A0A022PS36, A0A022PVP5, A0A022Q0Q0, A0A022Q1A7, A0A022QC64, A0A022QCY6, A0A022QH44, A0A022QIJ5, A0A022QPQ1, A0A022QQC9, A0A022QZ19, A0A022R5L1, A0A022R8B2, A0A022R9B0, A0A022RA05, A0A022RCM7, A0A022RE42, A0A022RGZ0, A0A022RJ37, A0A022RK44, A0A022RLP5, A0A022RM87, A0A022RN66, A0A022RUJ2, A0A022RYU0, A0A022S1E7, A0A022S3Y1
U2 snRNP: A0A022PRB3, A0A022PS36, A0A022PVP5, A0A022Q0Q0, A0A022Q1A7, A0A022QC64, A0A022QCY6, A0A022QIJ5, A0A022QQC9, A0A022QZ19, A0A022R5L1, A0A022R8B2, A0A022R9B0, A0A022RGZ0, A0A022RJ37, A0A022RK44, A0A022RM87, A0A022RN66, A0A022RUJ2, A0A022S1E7, A0A022S3Y1
Mostly uncharacterized, incl. Carbohydrate binding domain, and KIP1-like protein: A0A022PQQ9, A0A022PW74, A0A022Q0G2, A0A022Q297, A0A022QGR4, A0A022QJT2, A0A022RJL3, A0A022RSK0, A0A022RTV7, A0A022RUS9, A0A022S332
Mixed, incl. KIP1-like protein, and Gibberellin regulated protein: A0A022PQQ9, A0A022PW74, A0A022QGR4, A0A022QJT2, A0A022RUS9, A0A022S332
U2 snRNP: A0A022PVP5, A0A022Q0Q0, A0A022QZ19, A0A022R5L1, A0A022RGZ0, A0A022RJ37, A0A022RK44, A0A022RN66, A0A022S1E7, A0A022S3Y1
SLBP independent Processing of Histone Pre-mRNAs, and Small nuclear ribonucleoprotein D1: A0A022Q0Q0, A0A022R5L1, A0A022RGZ0, A0A022S1E7, A0A022S3Y1
Mixed, incl. Epigenetic maintenance of chromatin in transcription-competent conformation, and Adventitious root development: A0A022PRU0, A0A022PWX3, A0A022R9W2, A0A022RGC7, A0A022RIV6, A0A022RNM2
Mixed, incl. SLC35B1-4/HUT1, and Protein of unknown function DUF3675: A0A022Q8S7, A0A022QQH3, A0A022R9G3, A0A022R9V6, A0A022RJL4, A0A022RL71
Mixed, incl. CASTOR/POLLUX/SYM8 ion channel, conserved domain, and F-box protein At5g50450/At1g67340-like: A0A022PS65, A0A022PZG6, A0A022Q3D1, A0A022QB45, A0A022QG00, A0A022QGX9, A0A022QSI6, A0A022R8S8, A0A022RH14, A0A022RQ08, A0A022RQ97
F-box protein At5g50450/At1g67340-like, and Transcription factor AIG1-like: A0A022PS65, A0A022QB45, A0A022QSI6, A0A022RQ08, A0A022RQ97
Aspartic peptidase, active site, and SANT  SWI3, ADA2, N-CoR and TFIIIB DNA-binding domains: A0A022PVW8, A0A022Q9M3, A0A022QT49, A0A022R720, A0A022RP25
Mixed, incl. O-acetyltransferase activity, and Fusaric acid resistance protein-like: A0A022PX30, A0A022PYR1, A0A022QFC3, A0A022QH96, A0A022QHP2, A0A022QIM1, A0A022R6Q2, A0A022RA75, A0A022RG76, A0A022RLQ2, A0A022RMU5, A0A022RN35, A0A022RN46, A0A022RQ27, A0A022RR28, A0A022RS08, A0A022RSE7, A0A022RSR8, A0A022RV69, A0A022RW57
Mixed, incl. O-acetyltransferase activity, and Zinc finger domain: A0A022PX30, A0A022QFC3, A0A022RLQ2, A0A022RN35, A0A022RN46, A0A022RQ27, A0A022RR28, A0A022RS08, A0A022RSR8, A0A022RV69, A0A022RW57
Zinc finger domain, and O-acetyltransferase activity: A0A022PX30, A0A022QFC3, A0A022RLQ2, A0A022RN46, A0A022RQ27
Fusaric acid resistance protein-like, and Response to freezing: A0A022PYR1, A0A022QH96, A0A022QHP2, A0A022QIM1, A0A022RSE7
Mixed, incl. Putative nucleotide-diphospho-sugar transferase At1g28695/At4g15970-like, and Protein of unknown function DUF3339: A0A022PT70, A0A022PVN6, A0A022PVZ0, A0A022PWL0, A0A022Q430, A0A022Q680, A0A022Q959, A0A022QBQ1, A0A022QBQ5, A0A022QBY2, A0A022QDI4, A0A022QFS1, A0A022QJB3, A0A022QKA7, A0A022QKJ7, A0A022QMH4, A0A022QPN7, A0A022QRK0, A0A022QTI1, A0A022QWM1, A0A022QYT0, A0A022R2E8, A0A022R370, A0A022R3L5, A0A022R3V6, A0A022R4R5, A0A022R4T8, A0A022R6K3, A0A022R7G8, A0A022R949, A0A022R9B1, A0A022R9C1, A0A022RAU5, A0A022RAZ3, A0A022RB41, A0A022RB57, A0A022RB58, A0A022RBU7, A0A022RDB0, A0A022RF19, A0A022RFR6, A0A022RIU6, A0A022RM34, A0A022RMK5, A0A022RNM3, A0A022RPB5, A0A022RPQ5, A0A022RPT8, A0A022RU05, A0A022RUE1, A0A022RZP7, A0A022S2D2, A0A022S391, A0A022S3A9
Mostly uncharacterized, incl. Protein of unknown function DUF3339, and Putative nucleotide-diphospho-sugar transferase At1g28695/At4g15970-like: A0A022PT70, A0A022PVN6, A0A022PVZ0, A0A022PWL0, A0A022Q430, A0A022Q680, A0A022QBQ5, A0A022QBY2, A0A022QDI4, A0A022QFS1, A0A022QJB3, A0A022QKA7, A0A022QKJ7, A0A022QPN7, A0A022QRK0, A0A022QTI1, A0A022QWM1, A0A022QYT0, A0A022R2E8, A0A022R370, A0A022R3L5, A0A022R3V6, A0A022R4R5, A0A022R4T8, A0A022R6K3, A0A022R7G8, A0A022R949, A0A022R9B1, A0A022R9C1, A0A022RAU5, A0A022RAZ3, A0A022RB41, A0A022RB57, A0A022RB58, A0A022RDB0, A0A022RFR6, A0A022RIU6, A0A022RM34, A0A022RMK5, A0A022RNM3, A0A022RPB5, A0A022RPQ5, A0A022RPT8, A0A022RU05, A0A022RUE1, A0A022RZP7, A0A022S2D2, A0A022S391, A0A022S3A9
Mostly uncharacterized, incl. Protein of unknown function DUF3339, and Toll/interleukin-1 receptor homology (TIR) domain superfamily: A0A022PT70, A0A022PVN6, A0A022PVZ0, A0A022PWL0, A0A022Q430, A0A022Q680, A0A022QBQ5, A0A022QBY2, A0A022QDI4, A0A022QFS1, A0A022QJB3, A0A022QPN7, A0A022QRK0, A0A022QTI1, A0A022QWM1, A0A022QYT0, A0A022R2E8, A0A022R370, A0A022R3L5, A0A022R3V6, A0A022R4T8, A0A022R949, A0A022R9B1, A0A022R9C1, A0A022RAU5, A0A022RAZ3, A0A022RB41, A0A022RB57, A0A022RB58, A0A022RDB0, A0A022RFR6, A0A022RIU6, A0A022RM34, A0A022RMK5, A0A022RNM3, A0A022RPQ5, A0A022RPT8, A0A022RU05, A0A022RUE1, A0A022RZP7, A0A022S2D2, A0A022S391, A0A022S3A9
Mostly uncharacterized, incl. Protein of unknown function DUF3339, and Toll/interleukin-1 receptor homology (TIR) domain superfamily: A0A022PT70, A0A022PVN6, A0A022PVZ0, A0A022Q430, A0A022Q680, A0A022QBQ5, A0A022QBY2, A0A022QDI4, A0A022QFS1, A0A022QPN7, A0A022QRK0, A0A022QWM1, A0A022QYT0, A0A022R2E8, A0A022R3L5, A0A022R3V6, A0A022R949, A0A022R9B1, A0A022R9C1, A0A022RAU5, A0A022RAZ3, A0A022RB41, A0A022RB57, A0A022RB58, A0A022RDB0, A0A022RFR6, A0A022RIU6, A0A022RNM3, A0A022RPQ5, A0A022RPT8, A0A022RU05, A0A022RUE1, A0A022RZP7, A0A022S2D2, A0A022S391, A0A022S3A9
Mixed, incl. Protein of unknown function DUF3339, and Toll/interleukin-1 receptor homology (TIR) domain superfamily: A0A022PT70, A0A022PVN6, A0A022PVZ0, A0A022Q430, A0A022Q680, A0A022QBQ5, A0A022QDI4, A0A022QFS1, A0A022QRK0, A0A022QWM1, A0A022QYT0, A0A022R2E8, A0A022R3L5, A0A022R3V6, A0A022R949, A0A022R9B1, A0A022R9C1, A0A022RAU5, A0A022RB41, A0A022RB57, A0A022RB58, A0A022RDB0, A0A022RFR6, A0A022RIU6, A0A022RNM3, A0A022RPT8, A0A022RU05, A0A022S2D2, A0A022S3A9
Mixed, incl. Toll/interleukin-1 receptor homology (TIR) domain superfamily, and Protein of unknown function DUF3339: A0A022PT70, A0A022PVN6, A0A022Q430, A0A022QBQ5, A0A022QDI4, A0A022QFS1, A0A022QWM1, A0A022QYT0, A0A022R2E8, A0A022R949, A0A022R9C1, A0A022RAU5, A0A022RB41, A0A022RB57, A0A022RB58, A0A022RDB0, A0A022RIU6, A0A022RNM3, A0A022RU05, A0A022S3A9
Mixed, incl. Factor of DNA methylation 1-5/IDN2, and GCK domain: A0A022PT70, A0A022PVN6, A0A022Q430, A0A022QFS1, A0A022R9C1, A0A022RB41, A0A022RB57, A0A022RB58, A0A022RDB0, A0A022RIU6, A0A022RNM3, A0A022RU05, A0A022S3A9
Mixed, incl. Factor of DNA methylation 1-5/IDN2, and GCK domain: A0A022PT70, A0A022Q430, A0A022R9C1, A0A022RB41, A0A022RB57, A0A022RIU6, A0A022RNM3, A0A022RU05
U2 snRNP: A0A022PRB3, A0A022PS36, A0A022QQC9, A0A022R8B2, A0A022R9B0, A0A022RUJ2
